Organism: Massilia horti. Proteins placed by automatic annotation (unreviewed entries).

Sub-pathway: malonyl-CoA from acetyl-CoA
Step 1 of 1: biotin carboxylase (EC 6.3.4.14). Genes: accC (E4O92_05060, A0A4Y9T895)
  N(6)-biotinyl-L-lysyl-[protein] + hydrogencarbonate + ATP = N(6)-carboxybiotinyl-L-lysyl-[protein] + ADP + phosphate + H(+) [RHEA:13501]
Step 1 of 1: acetyl-CoA carboxytransferase (EC 2.1.3.15). Genes: accA (E4O92_10225, A0A4Y9SZI9), accD (E4O92_05980, A0A4Y9T230)
  N(6)-carboxybiotinyl-L-lysyl-[protein] + acetyl-CoA = N(6)-biotinyl-L-lysyl-[protein] + malonyl-CoA [RHEA:54728]

Pathway: malonyl-CoA biosynthesis (lipid metabolism) in Massilia horti.
